DTTP biosynthesis in Fontibacillus panacisegetis

Class: Pyrimidine metabolism. Proteins placed by automatic annotation (unreviewed entries).

Member: thymidylate synthase (EC 2.1.1.45). Genes: thyA (SAMN04488542_10382, A0A1G7GJH0), thyA (FHR92_000494, A0A7W3SPV1)
  dUMP + (6R)-5,10-methylene-5,6,7,8-tetrahydrofolate = 7,8-dihydrofolate + dTMP [RHEA:12104]
